# Protein modification > phosphorylation > CAMK protein kinase superfamily > SNF1-related SnRK1 kinase complex > catalytic subunit alpha

Organism: Lotus japonicus
Source: MapMan bin assignment (MapMan store resource 543)

Genes assigned to this bin (1):
- lotjagi1g1v0506500

Identifier: 18.4.5.1.1
Parent bin: Protein modification > phosphorylation > CAMK protein kinase superfamily > SNF1-related SnRK1 kinase complex
